Organism: Lolium perenne
Source: MapMan bin assignment (PLAZA 5.0)

Genes assigned to this bin (5):
V3.Lp_chr3_0G9028 V3.Lp_chr3_0G9030 V3.Lp_chr3_0G9044 V3.Lp_chr3_0G9052 V3.Lp_chr2_0G11744

MapMan bin: Protein translocation > endoplasmic reticulum > co-translational insertion system > accessory component TPR7
Identifier: 23.3.1.6
Parent bin: Protein translocation > endoplasmic reticulum > co-translational insertion system
